Organism: Streptomyces sporangiiformans. Proteins placed by automatic annotation (unreviewed entries).

Sub-pathway: 3,4-dihydroxybenzoate from 3-dehydroquinate
Step 2 of 2: 3-dehydroshikimate dehydratase (EC 4.2.1.118). Genes: FGD71_012795 (A0A505DIS5)
  3-dehydroshikimate = 3,4-dihydroxybenzoate + H2O [RHEA:24848]

Pathway: 3,4-dihydroxybenzoate biosynthesis (aromatic compound metabolism) in Streptomyces sporangiiformans.
